Organism: Streptomyces griseoflavus Tu4000. Proteins placed by automatic annotation (unreviewed entries).

Sub-pathway: 2,5-dioxopentanoate from D-glucarate
Step 2 of 2: 5-dehydro-4-deoxyglucarate dehydratase (EC 4.2.1.41). Genes: SSRG_06231 (D9XPB5), SSRG_04831 (D9XR80)
  5-dehydro-4-deoxy-D-glucarate + H(+) = 2,5-dioxopentanoate + CO2 + H2O [RHEA:24608]

Pathway: D-glucarate degradation (carbohydrate acid metabolism) in Streptomyces griseoflavus Tu4000.
